Glycolysis in Archaeoglobus fulgidus DSM 4304

Class: Carbohydrate degradation. Proteins placed by automatic annotation (unreviewed entries).

Sub-pathway: D-glyceraldehyde 3-phosphate and glycerone phosphate from D-glucose
Step 2 of 4: glucose-6-phosphate isomerase (EC 5.3.1.9). Genes: AF_1494 (O28778)
  alpha-D-glucose 6-phosphate = beta-D-fructose 6-phosphate [RHEA:11816]
